Proteasome - Sinocyclocheilus anshuiensis
KEGG pathway sanh03050
Organism: Sinocyclocheilus anshuiensis (Eukaryotes > Animals > Fishes > Cypriniformes)
The steps and any description are KEGG's general ones. This genome's genes are matched to them by orthology.
Class: Genetic Information Processing > Folding, sorting and degradation

[Genes]
107657339: proteasome subunit alpha type-1-like isoform X1 [K02725; EC 3.4.25.1]
psma1 (107687760): proteasome subunit alpha type-1 [K02725; EC 3.4.25.1]
107653859: proteasome subunit alpha type-2 [K02726; EC 3.4.25.1]
107666752: proteasome subunit alpha type-2-like [K02726; EC 3.4.25.1]
107670288: proteasome subunit alpha type-2-like isoform X1 [K02726; EC 3.4.25.1]
107686300: proteasome subunit alpha type-2-like [K02726; EC 3.4.25.1]
psma3 (107689316): proteasome subunit alpha type-3 [K02727; EC 3.4.25.1]
107693072: proteasome subunit alpha type-3-like [K02727; EC 3.4.25.1]
107673247: proteasome subunit alpha type-4-like [K02728; EC 3.4.25.1]
107680153: proteasome subunit alpha type-4 [K02728; EC 3.4.25.1]
107659547: proteasome subunit alpha type-5 [K02729; EC 3.4.25.1]
psma5 (107685984): proteasome subunit alpha type-5-like [K02729; EC 3.4.25.1]
107658164: proteasome subunit alpha type-6-like isoform X1 [K02730; EC 3.4.25.1]
107663558: proteasome subunit alpha type-6-like [K02730; EC 3.4.25.1]
107664826: proteasome subunit alpha type-6 isoform X1 [K02730; EC 3.4.25.1]
107682324: proteasome subunit alpha type-6-like [K02730; EC 3.4.25.1]
107693094: proteasome subunit alpha type-6-like [K02730; EC 3.4.25.1]
psma8 (107684805): proteasome subunit alpha type-7 [K02731; EC 3.4.25.1]
107701517: proteasome subunit alpha type-7 [K02731; EC 3.4.25.1]
107699161: proteasome subunit beta type-1-A isoform X1 [K02732; EC 3.4.25.1]
107701973: proteasome subunit beta type-1-A-like [K02732; EC 3.4.25.1]
107654735: proteasome subunit beta type-2-like [K02734; EC 3.4.25.1]
107688376: proteasome subunit beta type-2-like [K02734; EC 3.4.25.1]
107677628: proteasome subunit beta type-3-like [K02735; EC 3.4.25.1]
psmb3 (107688824): proteasome subunit beta type-3 [K02735; EC 3.4.25.1]
psmb4 (107669568): proteasome subunit beta type-4-like [K02736; EC 3.4.25.1]
107696528: proteasome subunit beta type-4-like [K02736; EC 3.4.25.1]
psmb5 (107668975): proteasome subunit beta type-5-like [K02737; EC 3.4.25.1]
107694665: proteasome subunit beta type-5-like [K02737; EC 3.4.25.1]
107677677: proteasome subunit beta type-6-like [K02738; EC 3.4.25.1]
107679377: proteasome subunit beta type-6-like [K02738; EC 3.4.25.1]
psmb12 (107694785): proteasome subunit beta type-6-B like protein [K02738; EC 3.4.25.1]
107662369: proteasome subunit beta type-7-like [K02739; EC 3.4.25.1]
107670694: proteasome subunit beta type-7-like [K02739; EC 3.4.25.1]
psmb13a (107694784): proteasome subunit beta type-7-like [K02739; EC 3.4.25.1]
107700647: proteasome subunit beta type-7-like [K02739; EC 3.4.25.1]
107701948: proteasome subunit beta type-7-like [K02739; EC 3.4.25.1]
107679352: proteasome subunit beta type-8-like [K02740; EC 3.4.25.1]
107694197: proteasome subunit beta type-8-like [K02740; EC 3.4.25.1]
psmb8a (107694758): proteasome subunit beta type-8-like [K02740; EC 3.4.25.1]
psmb9a (107694757): proteasome subunit beta type-9-like [K02741; EC 3.4.25.1]
107681915: 26S proteasome regulatory subunit N1 [K03028]
psmd2 (107692257): 26S proteasome regulatory subunit N1 [K03028]
107655965: 26S proteasome non-ATPase regulatory subunit 14 [K03030]
psmd14 (107674508): 26S proteasome non-ATPase regulatory subunit 14 [K03030]
psmd8 (107672785): 26S proteasome non-ATPase regulatory subunit 8-like [K03031]
107698053: 26S proteasome non-ATPase regulatory subunit 1 [K03032]
psmd3 (107662682): 26S proteasome regulatory subunit N3 [K03033]
107703632: 26S proteasome regulatory subunit N3 [K03033]
107659147: 26S proteasome non-ATPase regulatory subunit 7 [K03038]
107679926: 26S proteasome non-ATPase regulatory subunit 7-like [K03038]
107701763: 26S proteasome non-ATPase regulatory subunit 13-like [K03039]
107690512: 26S protease regulatory subunit 7 isoform X1 [K03061]
107666735: 26S proteasome regulatory subunit T3 [K03063]
psmc4 (107668316): 26S proteasome regulatory subunit T3 [K03063]
107668141: 26S protease regulatory subunit 10B [K03064]
107701720: proteasomal ubiquitin receptor ADRM1-like isoform X1 [K06691]
psmd9 (107675404): 26S proteasome regulatory subunit N4 [K06693]
107691441: proteasome activator complex subunit 1-like [K06696]
107666924: proteasome activator complex subunit 3-like isoform X1 [K06698]
107669474: proteasome activator complex subunit 3-like [K06698]
107666152: proteasome inhibitor PI31 subunit-like [K06700]
107696432: proteasome inhibitor PI31 subunit-like [K06700]
107665659: 26S proteasome complex subunit DSS1 [K10881]
107670206: 26S proteasome complex subunit DSS1 [K10881]
107669682: LOW QUALITY PROTEIN: proteasome subunit beta type-11-like [K11598; EC 3.4.25.1]
psmb11a (107694650): proteasome subunit beta type-11-like [K11598; EC 3.4.25.1]
psmb11b (107698512): proteasome subunit beta type-11-like [K11598; EC 3.4.25.1]
107685499: proteasome maturation protein-like [K11599]
